L-leucine biosynthesis in Cryobacterium roopkundense

Class: Amino-acid biosynthesis. Proteins placed by automatic annotation (unreviewed entries).

Sub-pathway: L-leucine from 3-methyl-2-oxobutanoate
Step 1 of 4: 2-isopropylmalate synthase (EC 2.3.3.13). Genes: leuA (GY21_00165, A0A099JYG9)
  3-methyl-2-oxobutanoate + acetyl-CoA + H2O = (2S)-2-isopropylmalate + CoA + H(+) [RHEA:21524]
Step 2 of 4: 3-isopropylmalate dehydratase (EC 4.2.1.33). Genes: leuD (GY21_03150, A0A099JP37), leuC (GY21_03155, A0A099JPR3)
  (2R,3S)-3-isopropylmalate = (2S)-2-isopropylmalate [RHEA:32287]
Step 3 of 4: 3-isopropylmalate dehydrogenase (EC 1.1.1.85). Genes: leuB (GY21_07250, A0A099JH97)
  (2R,3S)-3-isopropylmalate + NAD(+) = 4-methyl-2-oxopentanoate + CO2 + NADH [RHEA:32271]
Step 4 of 4: branched-chain-amino-acid transaminase (EC 2.6.1.42). Genes: GY21_07255 (A0A099JIW9)
  L-isoleucine + 2-oxoglutarate = (S)-3-methyl-2-oxopentanoate + L-glutamate [RHEA:24801]
  L-valine + 2-oxoglutarate = 3-methyl-2-oxobutanoate + L-glutamate [RHEA:24813]
  L-leucine + 2-oxoglutarate = 4-methyl-2-oxopentanoate + L-glutamate [RHEA:18321]
